# Pyruvate metabolism - Proteus mirabilis BB2000
KEGG pathway pmib00620
Organism: Proteus mirabilis BB2000 (Prokaryotes > Bacteria > Enterobacteria > Proteus)
Derived from the reference map by orthology, which does not show that the pathway is active here.
Class: Metabolism > Carbohydrate metabolism

[Pyruvate oxidation, pyruvate => acetyl-CoA (module M00307, complete in this genome)]
(1) Pyruvate + Thiamin diphosphate => 2-(alpha-Hydroxyethyl)thiamine diphosphate. Pyruvate + Thiamin diphosphate <=> 2-(alpha-Hydroxyethyl)thiamine diphosphate + CO2 (R00014, EC 1.2.4.1). Catalysed by pyruvate dehydrogenase E1 component: aceE (BB2000_2120).
(2) 2-(alpha-Hydroxyethyl)thiamine diphosphate + Enzyme N6-(lipoyl)lysine <=> [Dihydrolipoyllysine-residue acetyltransferase] S-acetyldihydrolipoyllysine + Thiamin diphosphate (R03270, EC 1.2.4.1). Catalysed by pyruvate dehydrogenase E1 component: aceE.
(3) [Dihydrolipoyllysine-residue acetyltransferase] S-acetyldihydrolipoyllysine <=> Acetyl-CoA + Enzyme N6-(dihydrolipoyl)lysine. Acetyl-CoA + Enzyme N6-(dihydrolipoyl)lysine <=> CoA + [Dihydrolipoyllysine-residue acetyltransferase] S-acetyldihydrolipoyllysine (R02569, EC 2.3.1.12). Catalysed by pyruvate dehydrogenase E2 component (dihydrolipoyllysine-residue acetyltransferase): aceF (BB2000_2119).
  Alternative to steps 1-3: Pyruvate => Acetyl-CoA. Pyruvate + CoA + NAD+ <=> Acetyl-CoA + CO2 + NADH + H+ (R00209, EC 1.2.1.104). Catalysed by pyruvate dehydrogenase E1 component: aceE; dihydrolipoyl dehydrogenase: lpdA (BB2000_2118); pyruvate dehydrogenase E2 component (dihydrolipoyllysine-residue acetyltransferase): aceF.
(4) Enzyme N6-(dihydrolipoyl)lysine <=> Enzyme N6-(lipoyl)lysine. Enzyme N6-(dihydrolipoyl)lysine + NAD+ <=> Enzyme N6-(lipoyl)lysine + NADH + H+ (R07618, EC 1.8.1.4). Catalysed by dihydrolipoyl dehydrogenase: lpdA.

[Phosphate acetyltransferase-acetate kinase pathway, acetyl-CoA => acetate (module M00579, complete in this genome)]
(1) Acetyl-CoA <=> Acetyl phosphate. Acetyl-CoA + Orthophosphate <=> CoA + Acetyl phosphate (R00230, EC 2.3.1.8). Catalysed by phosphate acetyltransferase: pta (BB2000_1879); putative phosphotransacetylase: pduL (BB2000_2713).
(2) Acetyl phosphate <=> Acetate. ATP + Acetate <=> ADP + Acetyl phosphate (R00315, EC 2.7.2.1). Catalysed by acetate kinase: ackA (BB2000_1878).

[CAM (Crassulacean acid metabolism), dark (module M00168, complete in this genome)]
(1) Phosphoenolpyruvate + CO2 => Oxaloacetate. Orthophosphate + Oxaloacetate <=> H2O + Phosphoenolpyruvate + CO2 (R00345, EC 4.1.1.31). Catalysed by phosphoenolpyruvate carboxylase: ppc (BB2000_3245).
(2) Oxaloacetate <=> (S)-Malate. (S)-Malate + NAD+ <=> Oxaloacetate + NADH + H+ (R00342, EC 1.1.1.37). Catalysed by malate dehydrogenase: mdh (BB2000_3440).

[Further reactions]
  (S)-Malate <=> Pyruvate + CO2. (S)-Malate + NADP+ <=> Pyruvate + CO2 + NADPH + H+ (R00216, EC 1.1.1.40). Catalysed by malate dehydrogenase (oxaloacetate-decarboxylating)(NADP+): maeB (BB2000_1640).
  Pyruvate <=> Phosphoenolpyruvate. ATP + Pyruvate + H2O <=> AMP + Phosphoenolpyruvate + Orthophosphate (R00199, EC 2.7.9.2). Catalysed by pyruvate, water dikinase: ppsA (BB2000_1450).
  Phosphoenolpyruvate => Pyruvate. ATP + Pyruvate <=> ADP + Phosphoenolpyruvate (R00200, EC 2.7.1.40). Catalysed by pyruvate kinase: pykF (BB2000_1432), pykA (BB2000_1161), BB2000_2546.
  Acetyl phosphate => Acetate. Acetyl phosphate + H2O <=> Acetate + Orthophosphate (R00317, EC 3.6.1.7). Catalysed by acylphosphatase: BB2000_0860.
  Acetyl-CoA + Formate <=> Pyruvate. Acetyl-CoA + Formate <=> CoA + Pyruvate (R00212, EC 2.3.1.54). Catalysed by formate C-acetyltransferase: pflB (BB2000_0777).
  Acetate <=> Acetyl adenylate. ATP + Acetate <=> Diphosphate + Acetyl adenylate (R00316, EC 6.2.1.1). Catalysed by acetyl-CoA synthetase: acs (BB2000_3051).
  Acetyl adenylate <=> Acetyl-CoA. Acetyl adenylate + CoA <=> AMP + Acetyl-CoA (R00236, EC 6.2.1.1). Catalysed by acetyl-CoA synthetase: acs.
  Acetyl-CoA => (S)-Malate. (S)-Malate + CoA <=> Acetyl-CoA + H2O + Glyoxylate (R00472, EC 2.3.3.9). Catalysed by malate synthase: aceB (BB2000_2769).
  (S)-Malate <=> Pyruvate. (S)-Malate + NAD+ <=> Pyruvate + CO2 + NADH + H+ (R00214, EC 1.1.1.38). Catalysed by malate dehydrogenase (oxaloacetate-decarboxylating): sfcA (BB2000_0714).
  Pyruvate => Acetate. Pyruvate + Ubiquinone + H2O <=> Acetate + Ubiquinol + CO2 (R03145, EC 1.2.5.1). Catalysed by pyruvate dehydrogenase (quinone): poxB (BB2000_3253).
  Acetyl-CoA => Malonyl-CoA. ATP + Acetyl-CoA + HCO3- <=> ADP + Orthophosphate + Malonyl-CoA (R00742, EC 6.4.1.2). Catalysed by acetyl-CoA carboxylase, biotin carboxylase subunit: accC (BB2000_0070); acetyl-CoA carboxylase carboxyl transferase subunit alpha: accA (BB2000_2406), accA (BB2000_1272); acetyl-CoA carboxylase carboxyl transferase subunit beta: accD (BB2000_1894); acetyl-CoA carboxylase biotin carboxyl carrier protein: accB (BB2000_0071); acetyl-CoA/propionyl-CoA/long-chain acyl-CoA carboxylase, biotin carboxylase, biotin carboxyl carrier protein: BB2000_0005.
  Acetyl-CoA => alpha-Isopropylmalate. alpha-Isopropylmalate + CoA <=> Acetyl-CoA + 3-Methyl-2-oxobutanoic acid + H2O (R01213, EC 2.3.3.13). Catalysed by 2-isopropylmalate synthase: leuA (BB2000_2158).
  Pyruvate <=> (R)-Lactate. (R)-Lactate + Quinone <=> Pyruvate + Hydroquinone (R11591, EC 1.1.5.12). Catalysed by D-lactate dehydrogenase (quinone): dld (BB2000_0965).
  (R)-Lactate <=> Pyruvate. (R)-Lactate + NAD+ <=> Pyruvate + NADH + H+ (R00704, EC 1.1.1.28). Catalysed by D-lactate dehydrogenase (quinone): dld; D-lactate dehydrogenase: ldhA (BB2000_1188).
  Oxaloacetate <=> Phosphoenolpyruvate. ATP + Oxaloacetate <=> ADP + Phosphoenolpyruvate + CO2 (R00341, EC 4.1.1.49). Catalysed by phosphoenolpyruvate carboxykinase (ATP): pckA (BB2000_3029).
  Phosphoenolpyruvate => Pyruvate. Nucleoside triphosphate + Pyruvate <=> NDP + Phosphoenolpyruvate (R02320, EC 2.7.1.40). Catalysed by pyruvate kinase: pykF, pykA, BB2000_2546.
  (S)-Malate <=> Fumarate. (S)-Malate <=> Fumarate + H2O (R01082, EC 4.2.1.2). Catalysed by fumarate hydratase, class II: fumC (BB2000_1315).
  Fumarate => Succinate. Quinone + Succinate <=> Hydroquinone + Fumarate (R02164, EC 1.3.5.1). Catalysed by succinate dehydrogenase flavoprotein subunit: frdA (BB2000_0030); succinate dehydrogenase iron-sulfur subunit: frdB (BB2000_0029); succinate dehydrogenase subunit C: frdC (BB2000_0028); succinate dehydrogenase subunit D: frdD (BB2000_0027).
  (S)-Malate <=> Oxaloacetate. (S)-Malate + FAD <=> Oxaloacetate + FADH2 (R01257, EC 1.1.5.4). Catalysed by malate dehydrogenase (quinone): mqo (BB2000_2038).
  Acetaldehyde <=> Acetyl-CoA. Acetaldehyde + CoA + NAD+ <=> Acetyl-CoA + NADH + H+ (R00228, EC 1.2.1.10). Catalysed by acetaldehyde dehydrogenase (acetylating): BB2000_2719; acetaldehyde dehydrogenase / alcohol dehydrogenase: adhE (BB2000_1517).
  Acetaldehyde <=> Acetate. Acetaldehyde + NAD+ + H2O <=> Acetate + NADH + H+ (R00710, EC 1.2.1.3). Catalysed by aldehyde dehydrogenase (NAD+): aldB (BB2000_2185).
  Ethanol <=> Acetaldehyde. Ethanol + NAD+ <=> Acetaldehyde + NADH + H+ (R00754, EC 1.1.1.1). Catalysed by S-(hydroxymethyl)glutathione dehydrogenase / alcohol dehydrogenase: adhC (BB2000_0596); acetaldehyde dehydrogenase / alcohol dehydrogenase: adhE; alcohol dehydrogenase: BB2000_0728.
  (R)-S-Lactoylglutathione => (R)-Lactate. (R)-S-Lactoylglutathione + H2O <=> Glutathione + (R)-Lactate (R01736, EC 3.1.2.6). Catalysed by hydroxyacylglutathione hydrolase: gloB (BB2000_0375), BB2000_0804.
  (R)-Lactaldehyde <=> Methylglyoxal. (R)-Lactaldehyde + NAD+ <=> Methylglyoxal + NADH + H+ (R02527, EC 1.1.1.79). Catalysed by glyoxylate/hydroxypyruvate reductase: BB2000_1132.
  (R)-S-Lactoylglutathione <=> Methylglyoxal. (R)-S-Lactoylglutathione <=> Glutathione + Methylglyoxal (R02530, EC 4.4.1.5). Catalysed by lactoylglutathione lyase: gloA (BB2000_1415).

[Other genes on the map]
  tkrA (BB2000_2063): 2-ketogluconate reductase (2-ketoaldonate reductase) [K00090; EC 1.1.1.79, 1.1.1.81, 1.1.1.215]

[Compounds on the reference map, across all species]
Pyruvate; Acetyl-CoA; Acetate; Oxaloacetate; Succinate; Formate; Thiamin diphosphate; Phosphoenolpyruvate; Malonyl-CoA; Acetaldehyde; Fumarate; (S)-Malate; (S)-Lactate; Acetyl phosphate; (R)-Lactate; Acetoacetyl-CoA; (S)-Lactaldehyde; Ethanol; Methylglyoxal; (R)-Lactaldehyde; (R)-2-Hydroxybutane-1,2,4-tricarboxylate; (R)-2-Ethylmalate; alpha-Isopropylmalate; Acetylenedicarboxylate; (R)-S-Lactoylglutathione; 2-Hydroxyethylenedicarboxylate; 2-(alpha-Hydroxyethyl)thiamine diphosphate; Acetyl adenylate; 2-Propylmalate; Enzyme N6-(lipoyl)lysine; Enzyme N6-(dihydrolipoyl)lysine; [Dihydrolipoyllysine-residue acetyltransferase] S-acetyldihydrolipoyllysine

[Modules complete in this genome]
  Phosphate acetyltransferase-acetate kinase pathway, acetyl-CoA => acetate (M00579)
  CAM (Crassulacean acid metabolism), dark (M00168)
  Pyruvate oxidation, pyruvate => acetyl-CoA (M00307)

[Related pathways]
  Glycolysis / Gluconeogenesis; Citrate cycle (TCA cycle); Fatty acid biosynthesis; Alanine, aspartate and glutamate metabolism; Glycine, serine and threonine metabolism; Valine, leucine and isoleucine biosynthesis; Lysine biosynthesis; Glyoxylate and dicarboxylate metabolism; Propanoate metabolism; Butanoate metabolism; Nicotinate and nicotinamide metabolism
